# Protein modification > acetylation > NatC N-terminal acetylase complex > auxiliary component NAA35

Organism: Cucumis sativus
Source: MapMan bin assignment (MapMan store resource 536)

Genes assigned to this bin (1):
- csav3_1g027890

Identifier: 18.2.3.2
Parent bin: Protein modification > acetylation > NatC N-terminal acetylase complex
